Organism: Yoonia maritima. Proteins placed by automatic annotation (unreviewed entries).

Sub-pathway: 2-hydroxy-3-oxobutyl phosphate from D-ribulose 5-phosphate
Step 1 of 1: 3,4-dihydroxy-2-butanone-4-phosphate synthase (EC 4.1.99.12). Genes: ribB (CLV80_102435, A0A2T0W451)
  D-ribulose 5-phosphate = (2S)-2-hydroxy-3-oxobutyl phosphate + formate + H(+) [RHEA:18457]

Sub-pathway: 5-amino-6-(D-ribitylamino)uracil from GTP
Step 1 of 4: GTP cyclohydrolase II (EC 3.5.4.25). Genes: ribA (CLV80_106196, A0A2T0VYL7)
  GTP + 4 H2O = 2,5-diamino-6-hydroxy-4-(5-phosphoribosylamino)-pyrimidine + formate + 2 phosphate + 3 H(+) [RHEA:23704]
Step 2 of 4: diaminohydroxyphosphoribosylaminopyrimidine deaminase (EC 3.5.4.26); 5-amino-6-(5-phosphoribosylamino)uracil reductase (EC 1.1.1.193). Genes: CLV80_102430 (A0A2T0W3L4)
  2,5-diamino-6-hydroxy-4-(5-phosphoribosylamino)-pyrimidine + H2O + H(+) = 5-amino-6-(5-phospho-D-ribosylamino)uracil + NH4(+) [RHEA:21868]
  5-amino-6-(5-phospho-D-ribitylamino)uracil + NADP(+) = 5-amino-6-(5-phospho-D-ribosylamino)uracil + NADPH + H(+) [RHEA:17845]

Sub-pathway: riboflavin from 2-hydroxy-3-oxobutyl phosphate and 5-amino-6-(D-ribitylamino)uracil
Step 1 of 2: 6,7-dimethyl-8-ribityllumazine synthase (EC 2.5.1.78). Genes: ribH (CLV80_11922, A0A2T0VTC3), ribH (CLV80_102436, A0A2T0W3P6)
  (2S)-2-hydroxy-3-oxobutyl phosphate + 5-amino-6-(D-ribitylamino)uracil = 6,7-dimethyl-8-(1-D-ribityl)lumazine + phosphate + 2 H2O + H(+) [RHEA:26152]

Pathway: riboflavin biosynthesis (cofactor biosynthesis) in Yoonia maritima.
